Organism: Halorhodospira halophila SL1. Proteins placed by automatic annotation (unreviewed entries).

Sub-pathway: NAD(+) from deamido-NAD(+) (L-Gln route)
Step 1 of 1: NAD(+) synthase (glutamine-hydrolyzing) (EC 6.3.5.1). Genes: nadE (Hhal_2238, A1WZ90)
  deamido-NAD(+) + L-glutamine + ATP + H2O = L-glutamate + AMP + diphosphate + NAD(+) + H(+) [RHEA:24384]

Sub-pathway: iminoaspartate from L-aspartate (oxidase route)
Step 1 of 1: L-aspartate oxidase (EC 1.4.3.16). Genes: Hhal_0041 (A1WT24)
  L-aspartate + O2 = iminosuccinate + H2O2 [RHEA:25876]

Sub-pathway: nicotinate D-ribonucleotide from nicotinate
Step 1 of 1: nicotinate phosphoribosyltransferase (EC 6.3.4.21). Genes: Hhal_1780 (A1WXY2)
  5-phospho-alpha-D-ribose 1-diphosphate + nicotinate + ATP + H2O = nicotinate beta-D-ribonucleotide + ADP + phosphate + diphosphate [RHEA:36163]

Sub-pathway: quinolinate from iminoaspartate
Step 1 of 1: quinolinate synthase (EC 2.5.1.72). Genes: Hhal_0256 (A1WTN8)
  iminosuccinate + dihydroxyacetone phosphate = quinolinate + phosphate + 2 H2O + H(+) [RHEA:25888]

Sub-pathway: nicotinate D-ribonucleotide from quinolinate
Step 1 of 1: nicotinate-nucleotide diphosphorylase (carboxylating) (EC 2.4.2.19). Genes: Hhal_2042 (A1WYP4)
  nicotinate beta-D-ribonucleotide + CO2 + diphosphate = quinolinate + 5-phospho-alpha-D-ribose 1-diphosphate + 2 H(+) [RHEA:12733]

Pathway: NAD(+) biosynthesis (cofactor biosynthesis) in Halorhodospira halophila SL1.
